# Protein homeostasis > autophagy > initiation complex > kinase component ATG1

Organism: Phyllostachys edulis
Source: MapMan bin assignment (PLAZA 5.0)

Genes assigned to this bin (4):
- PH02Gene00214
- PH02Gene03509
- PH02Gene23651
- PH02Gene23956

Identifier: 19.3.1.1
Parent bin: Protein homeostasis > autophagy > initiation complex
